Phytohormone action > auxin > transport > auxin efflux transporter (ABCB19)
Hordeum vulgare, MapMan bin assignment (PLAZA 5.0)

Identifier: 11.2.4.3
Parent bin: Phytohormone action > auxin > transport

Genes assigned to this bin (2):
- Horvu_MOREX_2H01G479800
- Horvu_MOREX_2H01G716600
